# Protein export - Carbonicoccus niuqiaonis
KEGG pathway cnu03060
Organism: Carbonicoccus niuqiaonis (Prokaryotes > Bacteria > Actinomycetota > Carbonicoccus)
Projected from a reference pathway through KEGG orthologs, so not all of it need apply to this organism.
Only part of this genome's gene assignments is listed here.
Class: Genetic Information Processing > Folding, sorting and degradation

Genes
  ffs (ACQBAU_01820): signal recognition particle 4.5S RNA [K01983]
